Transport, Outer Membrane in Sedimenticola thiotaurini SIP G1
Subsystem of EMBL GEMs Sedimenticola thiotaurini SIP G1, a genome-scale metabolic model of Sedimenticola thiotaurini SIP G1. It holds 22 reactions and 11 genes.
The model file names no subsystems; reactions are grouped by the subsystem or pathway that their identifiers have in BiGG, VMH, KEGG or MetaCyc, so a group may be only a fragment of its pathway.

1. 3-methylbutanoic acid transport via diffusion (extracellular to periplasm) (3MBtex)
   3-Methylbutanoic acid [extracellular space] <=> 3-Methylbutanoic acid [periplasm]
   Genes: WP_046859108.1

2. Arsenate transporter (extracellular to periplasm) (ASO4tex)
   Arsenate [extracellular space] <=> Arsenate [periplasm]
   Genes: WP_046859108.1

3. CHOLS LPAREN ex RPAREN (CHOLS_ex)
   Choline sulfate [extracellular space] <=> Choline sulfate [periplasm]
   Genes: WP_046858586.1

4. Coprogen transport via ton system (extracellular) (CPGNtonex)
   Coprogen [extracellular space] + H+ [periplasm] => H+ [cytosol] + Coprogen [periplasm]
   Genes: WP_046860702.1 and WP_046861179.1 and WP_052761191.1 and WP_082117104.1

5. Fatty acid (dodecanoate) transport via facilitated irreversible diffusion (extracellular to periplasm) (DDCAtexi)
   Dodecanoate (n-C12:0) [extracellular space] => Dodecanoate (n-C12:0) [periplasm]
   Genes: WP_046859138.1 or WP_046860282.1

6. Fe-enterobactin transport via ton system (extracellular) (FEENTERtonex)
   Fe-enterobactin [extracellular space] + H+ [periplasm] => H+ [cytosol] + Fe-enterobactin [periplasm]

7. Ferroxamine transport via ton system (extracellular) (FEOXAMtonex)
   Ferroxamine [extracellular space] + H+ [periplasm] => H+ [cytosol] + Ferroxamine [periplasm]

8. Guanine transport via diffusion (extracellular to periplasm) (GUAtex)
   Guanine [extracellular space] <=> Guanine [periplasm]
   Genes: WP_046859108.1

9. Hexadecanoate transport via facilitated irreversible diffusion (extracellular to periplasm) (HDCAtexi)
   Hexadecanoate (n-C16:0) [extracellular space] => Hexadecanoate (n-C16:0) [periplasm]
   Genes: WP_046859138.1 or WP_046860282.1

10. Hexadecenoate transport via facilitated irreversible diffusion (extracellular to periplasm) (HDCEAtexi)
   Hexadecenoate (n-C16:1) [extracellular space] => Hexadecenoate (n-C16:1) [periplasm]
   Genes: WP_046859138.1 or WP_046860282.1

11. 4-hydroxyphenylacetate transport via diffusion (extracellular to periplasm) (HPAtex)
   4-Hydroxyphenylacetate [extracellular space] <=> 4-Hydroxyphenylacetate [periplasm]

12. Isobutyrate transport via diffusion (extracellular to periplasm) (IBTtex)
   Isobutyrate [extracellular space] <=> Isobutyrate [periplasm]
   Genes: WP_046859108.1

13. KDO(2)-lipid IV A transport via vector (periplasm to extracellular) (K2L4Atex)
   KDO(2)-lipid IV(A) [periplasm] => KDO(2)-lipid IV(A) [extracellular space]

14. Octadecanoate transport via facilitated irreversible diffusion (extracellular to periplasm) (OCDCAtexi)
   Octadecanoate (n-C18:0) [extracellular space] => Octadecanoate (n-C18:0) [periplasm]
   Genes: WP_046859138.1 or WP_046860282.1

15. Octadecenoate (n-C18:1) transport via facilitated irreversible diffusion (extracellular to periplasm) (OCDCEAtexi)
   Octadecenoate (n-C18:1) [extracellular space] => Octadecenoate (n-C18:1) [periplasm]
   Genes: WP_046859138.1 or WP_046860282.1

16. Toluene  outer membrane porin transport (TOLtex)
   Toluene [extracellular space] <=> Toluene [periplasm]
   Genes: WP_046859108.1 or WP_046860282.1

17. Tetradecanoate transport via facilitated irreversible diffusion (extracellular to periplasm) (TTDCAtexi)
   Tetradecanoate (n-C14:0) [extracellular space] => Tetradecanoate (n-C14:0) [periplasm]
   Genes: WP_046859138.1 or WP_046860282.1

18. Tetradecenoate transport via facilitated irreversible diffusion (extracellular to periplasm) (TTDCEAtexi)
   Tetradecenoate (n-C14:1) [extracellular space] => Tetradecenoate (n-C14:1) [periplasm]
   Genes: WP_046859138.1 or WP_046860282.1

19. Novobiocin transport via diffusion (extracellular to periplasm) (NOVBCNtex)
   Novobiocin [extracellular space] <=> Novobiocin [periplasm]
   Genes: none (spontaneous)

20. Novobiocin transport via TolC system (NOVBCNtpp)
   H+ [periplasm] + Novobiocin [periplasm] => H+ [cytosol] + Novobiocin [extracellular space]
   Genes: WP_046860580.1 and WP_046860581.1 and WP_082117240.1

21. Rifampin transport via diffusion (extracellular to periplasm) (RFAMPtex)
   Rifampin [extracellular space] <=> Rifampin [periplasm]
   Genes: none (spontaneous)

22. Rifampin transport via TolC system (RFAMPtpp)
   H+ [periplasm] + Rifampin [periplasm] => H+ [cytosol] + Rifampin [extracellular space]
   Genes: WP_046860580.1 and WP_046860581.1 and WP_082117240.1

Genes: WP_046859108.1, WP_046858586.1, WP_046860702.1, WP_046861179.1, WP_052761191.1, WP_082117104.1, WP_046859138.1, WP_046860282.1, WP_046860580.1, WP_046860581.1, WP_082117240.1